# Glce
Organism: Mus musculus (translated from human by orthology)
Evidence: text mining, prediction, high-throughput screens or automatic expansion of pathway diagrams; not curated as such by hand
Identifier: Q9EPS3
Protein name: D-glucuronyl C5-epimerase

Text-mined or predicted regulation:
1. Tcf4 induces transcription of Glce [GEREDB; PMID 15853773]
2. Transcription factors without a cited paper, each regulates transcription of Glce: Cdx2, Hmbox1 [ReMap, DoRothEA confidence D]; Cebpa, Ctcf, E2f4, Egr1, Ets1, Fos, Foxa1, Gata2, Gata3, Hnf4a, Runx1, Sox2, Spi1, Stat1, Tfap2c [PAZAR, DoRothEA confidence D]